Lipoate biosynthesis in Halanaerobium hydrogeniformans sapolanicus

Genome GCF_000166415.1 (Clostridia); 3 of 3 orthologous groups present.

- LipA, Lipoate synthase (COG0320; EC 2.8.1.8): HALSA_RS10720 (WP_013406574.1, 282 aa)
  [[Fe-S] cluster scaffold protein carrying a second [4Fe-4S](2+) cluster] + N(6)-octanoyl-L-lysyl-[protein] + 2 oxidized [2Fe-2S]-[ferredoxin] + 2 S-adenosyl-L-methionine + 4 H(+) = [[Fe-S] cluster scaffold protein] + N(6)-[(R)-dihydrolipoyl]-L-lysyl-[protein] + 4 Fe(3+) + 2 hydrogen sulfide + 2 5'-deoxyadenosine + 2 L-methionine + 2 reduced [2Fe-2S]-[ferredoxin]
- LipB, Lipoate-protein ligase B (COG0321; EC 2.3.1.181): HALSA_RS10725 (WP_013406575.1, 219 aa)
  octanoyl-[ACP] + L-lysyl-[protein] = N(6)-octanoyl-L-lysyl-[protein] + holo-[ACP] + H(+)
- LplA, Lipoate-protein ligase A (COG0095; EC 6.3.1.20): HALSA_RS11710 (WP_013406760.1, 331 aa)
  L-lysyl-[lipoyl-carrier protein] + (R)-lipoate + ATP = N(6)-[(R)-lipoyl]-L-lysyl-[lipoyl-carrier protein] + AMP + diphosphate + H(+)
